Purine nucleotide biosynthesis in Xenorhabdus kozodoii

Class: Purine metabolism. Proteins placed by automatic annotation (unreviewed entries).

Other members. Genes: purR (Xkoz_02416, A0A2D0L9U2)
